MapMan bin: Chromatin organisation
Species: Secale cereale
Database: MapMan bin assignment (PLAZA 5.0)
Identifier: 12
Child terms with annotated genes: Chromatin organisation > chromatin structure (226); Chromatin organisation > histone chaperone activities (40); Chromatin organisation > post-translational histone modification (215); Chromatin organisation > nucleosome remodeling (117); Chromatin organisation > DNA methylation (154); Chromatin organisation > organelle machinery (7)

Chromatin organisation > chromatin structure (226):
GWHGASIY000905, GWHGASIY000906, GWHGASIY001291, GWHGASIY001766, GWHGASIY002111, GWHGASIY002188, GWHGASIY002367, GWHGASIY002492, GWHGASIY002953, GWHGASIY002955, GWHGASIY002956, GWHGASIY003146, GWHGASIY003150, GWHGASIY003152, GWHGASIY003223, GWHGASIY003755, GWHGASIY003808, GWHGASIY003809, GWHGASIY003821, GWHGASIY003844, GWHGASIY003846, GWHGASIY003847, GWHGASIY003848, GWHGASIY004551, GWHGASIY004552,
GWHGASIY004553, GWHGASIY004574, GWHGASIY004576, GWHGASIY004587, GWHGASIY004660, GWHGASIY004661, GWHGASIY004662, GWHGASIY004663, GWHGASIY004668, GWHGASIY004669, GWHGASIY004670, GWHGASIY005195, GWHGASIY005197, GWHGASIY005199, GWHGASIY006039, GWHGASIY006826, GWHGASIY007881, GWHGASIY007910, GWHGASIY007911, GWHGASIY008311, GWHGASIY008739, GWHGASIY009032, GWHGASIY009101, GWHGASIY010080, GWHGASIY010295,
GWHGASIY010296, GWHGASIY010297, GWHGASIY010298, GWHGASIY010396, GWHGASIY010397, GWHGASIY010684, GWHGASIY010687, GWHGASIY012693, GWHGASIY013328, GWHGASIY013432, GWHGASIY013456, GWHGASIY013458, GWHGASIY013711, GWHGASIY013988, GWHGASIY014214, GWHGASIY014215, GWHGASIY015474, GWHGASIY015721, GWHGASIY016587, GWHGASIY016589, GWHGASIY016590, GWHGASIY016591, GWHGASIY016592, GWHGASIY016796, GWHGASIY017423,
GWHGASIY017435, GWHGASIY017739, GWHGASIY017887, GWHGASIY017948, GWHGASIY017975, GWHGASIY018037, GWHGASIY018038, GWHGASIY018438, GWHGASIY018446, GWHGASIY018717, GWHGASIY019394, GWHGASIY019827, GWHGASIY021225, GWHGASIY021226, GWHGASIY021229, GWHGASIY021230, GWHGASIY021248, GWHGASIY021259, GWHGASIY021290, GWHGASIY021514, GWHGASIY021563, GWHGASIY021661, GWHGASIY021662, GWHGASIY021663, GWHGASIY021665,
GWHGASIY021670, GWHGASIY021679, GWHGASIY021816, GWHGASIY021817, GWHGASIY022099, GWHGASIY022100, GWHGASIY022362, GWHGASIY022370, GWHGASIY023200, GWHGASIY023203, GWHGASIY023240, GWHGASIY023243, GWHGASIY023329, GWHGASIY023332, GWHGASIY023338, GWHGASIY023344, GWHGASIY023345, GWHGASIY023349, GWHGASIY023352, GWHGASIY023353, GWHGASIY023354, GWHGASIY023356, GWHGASIY023383, GWHGASIY023392, GWHGASIY023395,
GWHGASIY023462, GWHGASIY023528, GWHGASIY023529, GWHGASIY023530, GWHGASIY023531, GWHGASIY023532, GWHGASIY023533, GWHGASIY023534, GWHGASIY023608, GWHGASIY023609, GWHGASIY023613, GWHGASIY023627, GWHGASIY023628, GWHGASIY023629, GWHGASIY023633, GWHGASIY023909, GWHGASIY024267, GWHGASIY024506, GWHGASIY024527, GWHGASIY024988, GWHGASIY026237, GWHGASIY026514, GWHGASIY027761, GWHGASIY027762, GWHGASIY027840,
GWHGASIY028237, GWHGASIY028302, GWHGASIY029109, GWHGASIY029110, GWHGASIY029250, GWHGASIY029287, GWHGASIY029299, GWHGASIY029311, GWHGASIY029457, GWHGASIY029750, GWHGASIY029751, GWHGASIY030060, GWHGASIY030686, GWHGASIY030796, GWHGASIY030938, GWHGASIY031047, GWHGASIY031051, GWHGASIY031096, GWHGASIY031098, GWHGASIY031181, GWHGASIY031184, GWHGASIY031207, GWHGASIY031488, GWHGASIY031628, GWHGASIY031852,
GWHGASIY032650, GWHGASIY032726, GWHGASIY032735, GWHGASIY033694, GWHGASIY034334, GWHGASIY034360, GWHGASIY035006, GWHGASIY035507, GWHGASIY035510, GWHGASIY035625, GWHGASIY035626, GWHGASIY036040, GWHGASIY036177, GWHGASIY036255, GWHGASIY036262, GWHGASIY036881, GWHGASIY037072, GWHGASIY037074, GWHGASIY037075, GWHGASIY037313, GWHGASIY037854, GWHGASIY038157, GWHGASIY038584, GWHGASIY038586, GWHGASIY038588,
GWHGASIY038593, GWHGASIY038679, GWHGASIY038680, GWHGASIY038681, GWHGASIY038682, GWHGASIY038683, GWHGASIY038684, GWHGASIY039662, GWHGASIY040683, GWHGASIY040703, GWHGASIY040943, GWHGASIY040952, GWHGASIY040955, GWHGASIY040957, GWHGASIY040959, GWHGASIY040997, GWHGASIY041180, GWHGASIY041488, GWHGASIY041489, GWHGASIY042507, GWHGASIY042950, GWHGASIY043014, GWHGASIY043031, GWHGASIY043683, GWHGASIY043707,
GWHGASIY043829

Chromatin organisation > histone chaperone activities (40):
GWHGASIY002962 GWHGASIY020878 GWHGASIY004548 GWHGASIY009476 GWHGASIY028751 GWHGASIY037190 GWHGASIY021823 GWHGASIY018177 GWHGASIY029035 GWHGASIY009160 GWHGASIY015574 GWHGASIY018062 GWHGASIY027559 GWHGASIY003472 GWHGASIY001568 GWHGASIY004524 GWHGASIY037205 GWHGASIY037204 GWHGASIY031959 GWHGASIY009163 GWHGASIY037192 GWHGASIY008360 GWHGASIY001486 GWHGASIY009479 GWHGASIY002106
GWHGASIY026531 GWHGASIY027012 GWHGASIY042378 GWHGASIY017922 GWHGASIY039578 GWHGASIY013752 GWHGASIY037337 GWHGASIY037207 GWHGASIY043272 GWHGASIY015715 GWHGASIY037193 GWHGASIY017066 GWHGASIY005852 GWHGASIY027593 GWHGASIY028113

Chromatin organisation > post-translational histone modification (215):
GWHGASIY031495, GWHGASIY041988, GWHGASIY007014, GWHGASIY028141, GWHGASIY039300, GWHGASIY000924, GWHGASIY025754, GWHGASIY014968, GWHGASIY039302, GWHGASIY005602, GWHGASIY022065, GWHGASIY035238, GWHGASIY016136, GWHGASIY032863, GWHGASIY037438, GWHGASIY025782, GWHGASIY002613, GWHGASIY029140, GWHGASIY021564, GWHGASIY028183, GWHGASIY007667, GWHGASIY031732, GWHGASIY014948, GWHGASIY018324, GWHGASIY040011,
GWHGASIY042054, GWHGASIY007801, GWHGASIY024360, GWHGASIY025092, GWHGASIY025682, GWHGASIY028106, GWHGASIY021567, GWHGASIY041007, GWHGASIY016790, GWHGASIY043777, GWHGASIY004092, GWHGASIY008897, GWHGASIY025695, GWHGASIY010919, GWHGASIY025230, GWHGASIY015142, GWHGASIY016131, GWHGASIY024607, GWHGASIY014970, GWHGASIY010927, GWHGASIY040936, GWHGASIY020184, GWHGASIY027145, GWHGASIY007585, GWHGASIY024661,
GWHGASIY025819, GWHGASIY016257, GWHGASIY026851, GWHGASIY014287, GWHGASIY025211, GWHGASIY037763, GWHGASIY018328, GWHGASIY025953, GWHGASIY024288, GWHGASIY026982, GWHGASIY025824, GWHGASIY026071, GWHGASIY040979, GWHGASIY010930, GWHGASIY034396, GWHGASIY015073, GWHGASIY016350, GWHGASIY008804, GWHGASIY041003, GWHGASIY016129, GWHGASIY022106, GWHGASIY037587, GWHGASIY001622, GWHGASIY039430, GWHGASIY021879,
GWHGASIY040044, GWHGASIY033557, GWHGASIY019853, GWHGASIY029643, GWHGASIY001457, GWHGASIY015818, GWHGASIY015381, GWHGASIY004319, GWHGASIY008085, GWHGASIY028445, GWHGASIY005497, GWHGASIY008139, GWHGASIY006478, GWHGASIY009036, GWHGASIY013966, GWHGASIY024974, GWHGASIY026842, GWHGASIY007128, GWHGASIY007007, GWHGASIY005644, GWHGASIY029721, GWHGASIY032918, GWHGASIY034849, GWHGASIY011091, GWHGASIY001382,
GWHGASIY018688, GWHGASIY021877, GWHGASIY017127, GWHGASIY002432, GWHGASIY043555, GWHGASIY024976, GWHGASIY008803, GWHGASIY006014, GWHGASIY035686, GWHGASIY012635, GWHGASIY028855, GWHGASIY035667, GWHGASIY011802, GWHGASIY018827, GWHGASIY020440, GWHGASIY024977, GWHGASIY040762, GWHGASIY023202, GWHGASIY014355, GWHGASIY029713, GWHGASIY018836, GWHGASIY013652, GWHGASIY001080, GWHGASIY026065, GWHGASIY023690,
GWHGASIY021535, GWHGASIY009053, GWHGASIY017040, GWHGASIY001426, GWHGASIY008138, GWHGASIY014039, GWHGASIY040300, GWHGASIY028301, GWHGASIY024208, GWHGASIY025568, GWHGASIY040378, GWHGASIY024373, GWHGASIY019083, GWHGASIY028823, GWHGASIY025572, GWHGASIY000232, GWHGASIY012622, GWHGASIY039670, GWHGASIY012891, GWHGASIY028849, GWHGASIY043165, GWHGASIY001607, GWHGASIY009673, GWHGASIY021878, GWHGASIY031774,
GWHGASIY021876, GWHGASIY038062, GWHGASIY010904, GWHGASIY028113, GWHGASIY029131, GWHGASIY032181, GWHGASIY043321, GWHGASIY038876, GWHGASIY006579, GWHGASIY017159, GWHGASIY012257, GWHGASIY043205, GWHGASIY020242, GWHGASIY031745, GWHGASIY023204, GWHGASIY008818, GWHGASIY025689, GWHGASIY036994, GWHGASIY042004, GWHGASIY025356, GWHGASIY032877, GWHGASIY040021, GWHGASIY004573, GWHGASIY032116, GWHGASIY012225,
GWHGASIY007774, GWHGASIY039317, GWHGASIY014140, GWHGASIY041848, GWHGASIY010031, GWHGASIY040978, GWHGASIY003605, GWHGASIY028865, GWHGASIY007232, GWHGASIY023205, GWHGASIY005219, GWHGASIY028170, GWHGASIY018473, GWHGASIY028198, GWHGASIY007372, GWHGASIY013650, GWHGASIY002436, GWHGASIY030308, GWHGASIY017181, GWHGASIY021566, GWHGASIY005610, GWHGASIY032754, GWHGASIY003441, GWHGASIY031534, GWHGASIY033342,
GWHGASIY032943, GWHGASIY007427, GWHGASIY004109, GWHGASIY007832, GWHGASIY018825, GWHGASIY004152, GWHGASIY024351, GWHGASIY012901, GWHGASIY023313, GWHGASIY019771, GWHGASIY023187, GWHGASIY043516, GWHGASIY027890, GWHGASIY041812, GWHGASIY018331

Chromatin organisation > nucleosome remodeling (117):
- GWHGASIY001025
- GWHGASIY001096
- GWHGASIY001171
- GWHGASIY002030
- GWHGASIY002122
- GWHGASIY002914
- GWHGASIY003560
- GWHGASIY004573
- GWHGASIY004883
- GWHGASIY005650
- GWHGASIY005654
- GWHGASIY005853
- GWHGASIY006463
- GWHGASIY006485
- GWHGASIY006741
- GWHGASIY006752
- GWHGASIY007054
- GWHGASIY007056
- GWHGASIY007152
- GWHGASIY007475
- GWHGASIY007585
- GWHGASIY007636
- GWHGASIY007640
- GWHGASIY007686
- GWHGASIY007990
- GWHGASIY007991
- GWHGASIY008007
- GWHGASIY008051
- GWHGASIY008106
- GWHGASIY008616
- GWHGASIY008652
- GWHGASIY008981
- GWHGASIY009335
- GWHGASIY010074
- GWHGASIY010075
- GWHGASIY010256
- GWHGASIY010925
- GWHGASIY011774
- GWHGASIY011995
- GWHGASIY012249
- GWHGASIY012417
- GWHGASIY012891
- GWHGASIY012901
- GWHGASIY012988
- GWHGASIY012993
- GWHGASIY013243
- GWHGASIY013259
- GWHGASIY013283
- GWHGASIY013808
- GWHGASIY013987
- GWHGASIY015137
- GWHGASIY015138
- GWHGASIY015507
- GWHGASIY015508
- GWHGASIY016187
- GWHGASIY018328
- GWHGASIY018331
- GWHGASIY018558
- GWHGASIY019455
- GWHGASIY019841
- GWHGASIY020052
- GWHGASIY020687
- GWHGASIY020771
- GWHGASIY021258
- GWHGASIY021269
- GWHGASIY021403
- GWHGASIY022065
- GWHGASIY023013
- GWHGASIY024876
- GWHGASIY025111
- GWHGASIY025338
- GWHGASIY025532
- GWHGASIY025779
- GWHGASIY026229
- GWHGASIY027030
- GWHGASIY027559
- GWHGASIY027818
- GWHGASIY027890
- GWHGASIY028961
- GWHGASIY028962
- GWHGASIY028964
- GWHGASIY029159
- GWHGASIY029161
- GWHGASIY029554
- GWHGASIY029619
- GWHGASIY029779
- GWHGASIY030300
- GWHGASIY030800
- GWHGASIY030868
- GWHGASIY031201
- GWHGASIY031203
- GWHGASIY031534
- GWHGASIY031598
- GWHGASIY031619
- GWHGASIY031927
- GWHGASIY031988
- GWHGASIY032574
- GWHGASIY033364
- GWHGASIY034868
- GWHGASIY035005
- GWHGASIY036354
- GWHGASIY036746
- GWHGASIY036768
- GWHGASIY036769
- GWHGASIY036771
- GWHGASIY036773
- GWHGASIY036774
- GWHGASIY036856
- GWHGASIY036857
- GWHGASIY037459
- GWHGASIY038131
- GWHGASIY039279
- GWHGASIY039328
- GWHGASIY039620
- GWHGASIY041564
- GWHGASIY043260
- GWHGASIY043437

Chromatin organisation > DNA methylation (154):
GWHGASIY000397, GWHGASIY000441, GWHGASIY000830, GWHGASIY001242, GWHGASIY001243, GWHGASIY001258, GWHGASIY001292, GWHGASIY001865, GWHGASIY001897, GWHGASIY002047, GWHGASIY002206, GWHGASIY002215, GWHGASIY003343, GWHGASIY003638, GWHGASIY003936, GWHGASIY004013, GWHGASIY004224, GWHGASIY004228, GWHGASIY004462, GWHGASIY004577, GWHGASIY004812, GWHGASIY005201, GWHGASIY005625, GWHGASIY005778, GWHGASIY006185,
GWHGASIY006976, GWHGASIY007333, GWHGASIY007478, GWHGASIY008101, GWHGASIY008133, GWHGASIY008137, GWHGASIY008264, GWHGASIY008303, GWHGASIY008544, GWHGASIY008878, GWHGASIY008889, GWHGASIY008933, GWHGASIY008935, GWHGASIY009208, GWHGASIY009209, GWHGASIY009212, GWHGASIY009827, GWHGASIY010442, GWHGASIY010648, GWHGASIY011934, GWHGASIY012132, GWHGASIY012224, GWHGASIY012589, GWHGASIY012828, GWHGASIY013439,
GWHGASIY013440, GWHGASIY014533, GWHGASIY014623, GWHGASIY014802, GWHGASIY014946, GWHGASIY015122, GWHGASIY015125, GWHGASIY015215, GWHGASIY015255, GWHGASIY015498, GWHGASIY016270, GWHGASIY016328, GWHGASIY016755, GWHGASIY016756, GWHGASIY016864, GWHGASIY016866, GWHGASIY017161, GWHGASIY017541, GWHGASIY017654, GWHGASIY018285, GWHGASIY018377, GWHGASIY019266, GWHGASIY019303, GWHGASIY019466, GWHGASIY019527,
GWHGASIY020145, GWHGASIY020295, GWHGASIY020360, GWHGASIY020444, GWHGASIY020676, GWHGASIY022034, GWHGASIY022307, GWHGASIY022308, GWHGASIY022309, GWHGASIY022310, GWHGASIY023049, GWHGASIY023050, GWHGASIY023060, GWHGASIY023078, GWHGASIY023911, GWHGASIY024021, GWHGASIY024121, GWHGASIY024638, GWHGASIY025120, GWHGASIY025419, GWHGASIY025675, GWHGASIY025714, GWHGASIY025773, GWHGASIY026581, GWHGASIY026622,
GWHGASIY026914, GWHGASIY027208, GWHGASIY027421, GWHGASIY027634, GWHGASIY028069, GWHGASIY029833, GWHGASIY029901, GWHGASIY030441, GWHGASIY030477, GWHGASIY030567, GWHGASIY030634, GWHGASIY031159, GWHGASIY031165, GWHGASIY031401, GWHGASIY031481, GWHGASIY031516, GWHGASIY033030, GWHGASIY033408, GWHGASIY033587, GWHGASIY034131, GWHGASIY034425, GWHGASIY035374, GWHGASIY035866, GWHGASIY035874, GWHGASIY035879,
GWHGASIY036825, GWHGASIY037805, GWHGASIY037811, GWHGASIY038279, GWHGASIY038596, GWHGASIY038699, GWHGASIY039458, GWHGASIY039878, GWHGASIY040410, GWHGASIY040413, GWHGASIY040668, GWHGASIY041181, GWHGASIY041182, GWHGASIY041183, GWHGASIY041184, GWHGASIY041185, GWHGASIY041186, GWHGASIY041187, GWHGASIY041188, GWHGASIY041189, GWHGASIY041190, GWHGASIY041308, GWHGASIY042656, GWHGASIY042857, GWHGASIY043238,
GWHGASIY043339, GWHGASIY043613, GWHGASIY043634, GWHGASIY043885

Chromatin organisation > organelle machinery (7):
- GWHGASIY010068
- GWHGASIY025000
- GWHGASIY025046
- GWHGASIY028054
- GWHGASIY028308
- GWHGASIY030730
- GWHGASIY035950
